D-erythroascorbate biosynthesis in Synchytrium microbalum

Class: Cofactor biosynthesis. Proteins placed by automatic annotation (unreviewed entries).

Sub-pathway: dehydro-D-arabinono-1,4-lactone from D-arabinose
Step 2 of 2: D-arabinono-1,4-lactone oxidase (EC 1.1.3.37). Genes: SmJEL517_g01749 (A0A507C998)
  D-arabinono-1,4-lactone + O2 = dehydro-D-arabinono-1,4-lactone + H2O2 + H(+) [RHEA:23756]
